Reactions without an EC number in the metabolic network bigg_iJN1463 of Pseudomonas putida (strain ATCC 47054 / DSM 6125 / CFBP 8728 / NCIMB 11950 / KT2440) (part 4 of 4)

- Peptide pqqA ligase glutamate tyrosine ligase (PQQAC): Peptide pqqA from Pseudomonas putida MWTKPAYTDLRIGFEVTMYFANR => Peptide pqqA from pseudomonas cycled [cytoplasm]. Genes: PP_0380 and PP_0376
- PqqF endopeptidase (PQQFEP): Peptide pqqA from pseudomonas cycled + 4 H2O => 2 amino 4 5 2 amino 2 carboxylatoethyl 2 hydroxyphenylpentanedioate + Tripeptide derivated from pqq biosynthesis [cytoplasm]. Genes: PP_0381
- Pyrroloquinoline quinone synthase (PQQH2S): 6 2 amino 2 carboxylatoethyl 7 hydroxy 8 oxo 1 2 3 4 7 8 hexahydroquinoline 2 4 dicarboxylate + 3 O2 <=> 2 H2O2 + pyrroloquinoline quinol + 2 H2O [cytoplasm]. Genes: PP_0378
- Pyoverdine maduration I (PYOVDM1): Ferribactin Pputida KT2440 specific => Pyoverdine precursor I [periplasmic space]. Genes: PP_4215 and PP_4214 and PP_4212
- Pyoverdine maduration 2 (PYOVDM2): Pyoverdine precursor I => Pyoverdine P putida specific [periplasmic space]. Genes: PP_4213
- Epoxyqueuosine reductase trnahis (QOR1): L Histidyl tRNA His epoxyqueuosine34 + NADH => L Histidyl tRNA His queuosine34 + NAD(+) + H2O [cytoplasm]. Genes: PP_4900
- Epoxyqueuosine reductase trnatyr (QOR2): Trnatyr epoxyqueuosine34 + NADH => TRNA tyr queuosine34 + NAD(+) + H2O [cytoplasm]. Genes: PP_4900
- Epoxyqueuosine reductase trnaasp (QOR3): Trnaasp epoxyqueuosine34 + NADH => TRNA asp queuosine34 + NAD(+) + H2O [cytoplasm]. Genes: PP_4900
- S adenosylmethioninetRNA ribosyltransferase isomerase trnahis (QUEA1): L Histidyl tRNA His preQ1 modified + S-adenosyl-L-methionine => L Histidyl tRNA His epoxyqueuosine34 + adenine + L-methionine [cytoplasm]. Genes: PP_0832
- S adenosylmethioninetRNA ribosyltransferase isomerase trnatyr (QUEA2): TRNA Tyr preQ1 modified + S-adenosyl-L-methionine => Trnatyr epoxyqueuosine34 + adenine + L-methionine [cytoplasm]. Genes: PP_0832
- S adenosylmethioninetRNA ribosyltransferase isomerase trnaasp (QUEA3): TRNA Asp preQ1 modified + S-adenosyl-L-methionine => Trnaasp epoxyqueuosine34 + adenine + L-methionine [cytoplasm]. Genes: PP_0832
- 3 hydroxyacyl Coa dehydratase 3R 3 hydroxynonanoyl CoA (RECOAH10): 3 Hydroxynonanoyl CoA <=> Nona 2 enoyl CoA + H2O [cytoplasm]. Genes: PP_4817 or PP_4552
- 3 hydroxyacyl Coa dehydratase 3R 3 hydroxyphenyldecanoyl CoA (RECOAH11): 3 Hydroxyphenyldecanoyl CoA <=> Phenyl deca 2 enoyl CoA + H2O [cytoplasm]. Genes: PP_4817
- 3 hydroxyacyl Coa dehydratase 3R 3 hydroxyphenylnonanoyl CoA (RECOAH12): 3 Hydroxyphenylnonanoyl CoA <=> Phenyl nona 2 enoyl CoA + H2O [cytoplasm]. Genes: PP_4817 or PP_4552
- 3 hydroxyacyl Coa dehydratase 3R 3 hydroxyphenyloctanoyl CoA (RECOAH13): 3 Hydroxyphenyloctanoyl CoA <=> Phenyl octa 2 enoyl CoA + H2O [cytoplasm]. Genes: PP_4817 or PP_4552
- 3 hydroxyacyl Coa dehydratase 3R 3 hydroxyphenylheptanoyl CoA (RECOAH14): 3 Hydroxyphenylheptanoyl CoA <=> Phenyl hepta 2 enoyl CoA + H2O [cytoplasm]. Genes: PP_4817 or PP_4552
- 3 hydroxyacyl Coa dehydratase 3R 3 hydroxyphenylhexanoyl CoA (RECOAH15): 3 Hydroxyphenylhexanoyl CoA <=> Phenyl hexa 2 enoyl CoA + H2O [cytoplasm]. Genes: PP_4817 or PP_4552
- 3 hydroxyacyl Coa dehydratase 3R 3 hydroxyphenylpentanoyl CoA (RECOAH16): 3 Hydroxyphenylpentanoyl CoA <=> Phenyl pent 2 enoyl CoA + H2O [cytoplasm]. Genes: PP_4817 or PP_4552
- 3 hydroxyacyl Coa dehydratase 3R 3 hydroxyphenylbutanoyl CoA (RECOAH17): 3 Hydroxyphenylbutanoyl CoA <=> 4 Phenyl but 2 enoyl CoA + H2O [cytoplasm]. Genes: PP_4817
- 3 hydroxyacyl Coa dehydratase 3R 3 hydroxy 6 acetylthiohexanoyl CoA (RECOAH19): 6 acetylthiohex 2 enoyl CoA + H2O <=> 3 Hydroxy 6 acetylthiohexanoyl CoA [cytoplasm]. Genes: PP_4817 or PP_4552
- 3 hydroxyacyl Coa dehydratase 3R 3 hydroxyhexanoyl CoA (RECOAH2): (2E)-hexenoyl-CoA + H2O <=> (R)-Hydroxyhexanoyl-CoA [cytoplasm]. Genes: PP_4817 or PP_4552
- 3 hydroxyacyl Coa dehydratase 3R 3 hydroxy 4 acetylthiobutanoyl CoA (RECOAH20): 4 acetylthiobut 2 enoyl CoA + H2O <=> 3 Hydroxy 4 acetylthiobutanyl CoA [cytoplasm]. Genes: PP_4817
- 3 hydroxyacyl Coa dehydratase 3R 3 hydroxy 7Z tetradecenyl CoA (RECOAH21): Trans cis tetradeca 2 7 dienoyl CoA + H2O <=> (R)-3-hydroxy-cis-myristol-7-eoyl-CoA [cytoplasm]. Genes: PP_4817
- 3 hydroxyacyl Coa dehydratase 3R 3 hydroxy 5Z dodedecenyl CoA (RECOAH22): Trans cis dodedeca 2 5 dienoyl CoA + H2O <=> (R)-Hydroxydodecanoyl-5-en-CoA [cytoplasm]. Genes: PP_4817
- 3 hydroxyacyl Coa dehydratase 3R 3 hydroxy 5Z tetradecenyl CoA (RECOAH23): 3 hydroxy 5Z tetradecenyl CoA <=> Trans cis tetradeca 2 5 dienoyl CoA + H2O [cytoplasm]. Genes: PP_4817
- 3 hydroxyacyl Coa dehydratase 3R 3 hydroxy 5Z 8Z tetradecedienyl CoA (RECOAH24): 3 hydroxy 5Z 8Z tetradecedienyl CoA <=> Trans cis cis tetradec 2 5 8 trienoyl CoA + H2O [cytoplasm]. Genes: PP_4817
- 3 hydroxyacyl Coa dehydratase R 3 hydroxy 6Z dodedecenyl CoA (RECOAH25): 3 hydroxy 6Z dodedecenyl CoA <=> Trans cis dodedec 2 6 dienoyl CoA + H2O [cytoplasm]. Genes: PP_4817
- 3 hydroxyacyl Coa dehydratase R 3 hydroxy 4Z decenyl CoA (RECOAH26): 3 Hydroxy 4Z decenoyl CoA <=> 2 trans 4 cis decadienoyl CoA + H2O [cytoplasm]. Genes: PP_4817
- 3 hydroxyacyl Coa dehydratase 3R 3 hydroxyoctanoyl CoA (RECOAH3): (2E)-octenoyl-CoA + H2O <=> (R)-Hydroxyoctanoyl-CoA [cytoplasm]. Genes: PP_4817 or PP_4552
- 3 hydroxyacyl Coa dehydratase 3R 3 hydroxydecanoyl CoA (RECOAH4): (2E)-decenoyl-CoA + H2O <=> (R)-Hydroxydecanoyl-CoA [cytoplasm]. Genes: PP_4817
- 3 hydroxyacyl Coa dehydratase 3R 3 hydroxytetradecanoyl CoA (RECOAH6): (2E)-tetradecenoyl-CoA + H2O <=> (3R)-hydroxytetradecanoyl-CoA [cytoplasm]. Genes: PP_4817
- 3 hydroxyacyl Coa dehydratase 3R 3 hydroxyhexadecanoyl CoA (RECOAH7): 3 Hydroxyhexadecanoyl CoA <=> (2E)-hexadecenoyl-CoA + H2O [cytoplasm]. Genes: PP_4817
- 3 hydroxyacyl Coa dehydratase 3R 3 hydroxypentanoyl CoA (RECOAH8): 3 Hydroxpypentoyl CoA <=> Pent-2-enoyl-CoA + H2O [cytoplasm]. Genes: PP_4817 or PP_4552
- 3 hydroxyacyl Coa dehydratase 3R 3 hydroxyheptanoyl CoA (RECOAH9): 3 Hydroxyheptanoyl CoA <=> Hep 2 enoyl CoA + H2O [cytoplasm]. Genes: PP_4817 or PP_4552
- Ring 1 2 epoxyphenylacetyl CoA thioesterase (REPHACCOAT): 2-(1,2-epoxy-1,2-dihydrophenyl)acetyl-CoA + H2O => Ring 1 2 epoxyphenylacetate + CoA [cytoplasm]. Genes: PP_3285
- R hydroxy acyl CoA thioesterase C100 (RHACOAE100): (R)-Hydroxydecanoyl-CoA + H2O => 3 hydroxydecanoic acid + CoA [cytoplasm]. Genes: PP_4762
- R hydroxy acyl CoA thioesterase C120 (RHACOAE120): (3R)-3-hydroxydodecanoyl-CoA + H2O => 3 Hydroxydodecanoic acid + CoA [cytoplasm]. Genes: PP_4762
- R hydroxy acyl CoA thioesterase C121 (RHACOAE121): (R)-Hydroxydodecanoyl-5-en-CoA + H2O => 3 Hydroxydodecanoic 5 en acid + CoA [cytoplasm]. Genes: PP_4762
- R hydroxy acyl CoA thioesterase C121d6 (RHACOAE121d6): 3 hydroxy 6Z dodedecenyl CoA + H2O => 3 Hydroxydodecanoic 6 en acid + CoA [cytoplasm]. Genes: PP_4762
- R hydroxy acyl CoA thioesterase C140 (RHACOAE140): (3R)-hydroxytetradecanoyl-CoA + H2O => 3 Hydroxytetradecanoic acid + CoA [cytoplasm]. Genes: PP_4762
- R hydroxy acyl CoA thioesterase C141 (RHACOAE141): (R)-3-hydroxy-cis-myristol-7-eoyl-CoA + H2O => 3 hydroxy cis myristol 7 en + CoA [cytoplasm]. Genes: PP_4762
- R hydroxy acyl CoA thioesterase C141 (RHACOAE141d5): 3 hydroxy 5Z tetradecenyl CoA + H2O => 3 hydroxy 5Z tetradecenic acid + CoA [cytoplasm]. Genes: PP_4762
- R hydroxy acyl CoA thioesterase C142 (RHACOAE142): 3 hydroxy 5Z 8Z tetradecedienyl CoA + H2O => 3 hydroxy 5Z 8Z tetradecedienic acid + CoA [cytoplasm]. Genes: PP_4762
- R hydroxy acyl CoA thioesterase C160 (RHACOAE160): 3 Hydroxyhexadecanoyl CoA + H2O => 3 Hydroxyhexadecanoic acid + CoA [cytoplasm]. Genes: PP_4762
- R hydroxy acyl CoA thioesterase C50 (RHACOAE50): 3 Hydroxpypentoyl CoA + H2O => (3R)-3-hydroxypentanoate + CoA [cytoplasm]. Genes: PP_4762
- R hydroxy acyl CoA thioesterase C60 (RHACOAE60): (R)-Hydroxyhexanoyl-CoA + H2O => 3 hydroxyhexanoic acid + CoA [cytoplasm]. Genes: PP_4762
- R hydroxy acyl CoA thioesterase C70 (RHACOAE70): 3 Hydroxyheptanoyl CoA + H2O => 3 hydroxyheptanoic acid + CoA [cytoplasm]. Genes: PP_4762
- R hydroxy acyl CoA thioesterase C80 (RHACOAE80): (R)-Hydroxyoctanoyl-CoA + H2O => 3 hydroxyoctanoic acid + CoA [cytoplasm]. Genes: PP_4762
- R hydroxy acyl CoA thioesterase C90 (RHACOAE90): 3 Hydroxynonanoyl CoA + H2O => 3 hydroxynonanoic acid + CoA [cytoplasm]. Genes: PP_4762
- R hydroxy phenyl acyl CoA thioesterase Phenyl C100 (RHACOAEP100): 3 Hydroxyphenyldecanoyl CoA + H2O => 3 Hydroxy 10 phenyldecanoic acid + CoA [cytoplasm]. Genes: PP_4762
- R hydroxy phenyl acyl CoA thioesterase C101 (RHACOAEP101): 3 Hydroxy 4Z decenoyl CoA + H2O => 3 Hydroxy 4Z decenic acid + CoA [cytoplasm]. Genes: PP_4762
- R hydroxy phenyl acyl CoA thioesterase Phenyl C40 (RHACOAEP40): 3 Hydroxyphenylbutanoyl CoA + H2O => 3 Hydroxyphenylbutanoic acid + CoA [cytoplasm]. Genes: PP_4762
- R hydroxy phenyl acyl CoA thioesterase Phenyl C50 (RHACOAEP50): 3 Hydroxyphenylpentanoyl CoA + H2O => 3 Hydroxy 5 phenylpentanoic acic + CoA [cytoplasm]. Genes: PP_4762
- R hydroxy phenyl acyl CoA thioesterase Phenyl C60 (RHACOAEP60): 3 Hydroxyphenylhexanoyl CoA + H2O => 3 Hydroxy 6 phenylhexanoic acid + CoA [cytoplasm]. Genes: PP_4762
- R hydroxy phenyl acyl CoA thioesterase Phenyl C70 (RHACOAEP70): 3 Hydroxyphenylheptanoyl CoA + H2O => 3 Hydroxy 7 phenylheptanoic acid + CoA [cytoplasm]. Genes: PP_4762
- R hydroxy phenyl acyl CoA thioesterase Phenyl C80 (RHACOAEP80): 3 Hydroxyphenyloctanoyl CoA + H2O => 3 Hydroxy 8 phenyloctanoic acid + CoA [cytoplasm]. Genes: PP_4762
- R hydroxy phenyl acyl CoA thioesterase Phenyl C90 (RHACOAEP90): 3 Hydroxyphenylnonanoyl CoA + H2O => 3 Hydroxy 9 phenylnonanoic acid + CoA [cytoplasm]. Genes: PP_4762
- R hydroxy acetylthio acyl CoA thioesterase Acetylthio C40 (RHACOAET40): 3 Hydroxy 4 acetylthiobutanyl CoA + H2O => 3 Hydroxy 4 acetylthiobutanoic acid + CoA [cytoplasm]. Genes: PP_4762
- R hydroxy acetylthio acyl CoA thioesterase Acetylthio C60 (RHACOAET60): 3 Hydroxy 6 acetylthiohexanoyl CoA + H2O => 3 Hydroxy 6acetylthiohexanoic acid + CoA [cytoplasm]. Genes: PP_4762
- 3R 3 Hydroxyacyl CoANADP oxidoreductase (RHACOAR101): 3 oxo 4Z decenoyl CoA + NADPH <=> 3 Hydroxy 4Z decenoyl CoA + NADP(+) [cytoplasm]. Genes: PP_1914
- R Hydroxyacyl CoANADP oxidoreductase (RHACOAR121d5): 3 oxo 5Z dodedecenyl CoA + NADPH <=> NADP(+) + (R)-Hydroxydodecanoyl-5-en-CoA [cytoplasm]. Genes: PP_1914
- R Hydroxyacyl CoANADP oxidoreductase (RHACOAR121d6): 3 oxo 6Z dodedecenyl CoA + NADPH <=> 3 hydroxy 6Z dodedecenyl CoA + NADP(+) [cytoplasm]. Genes: PP_1914
- R Hydroxyacyl CoANADP oxidoreductase (RHACOAR141d5): 3 oxo 5Z tetradecenyl CoA + NADPH <=> 3 hydroxy 5Z tetradecenyl CoA + NADP(+) [cytoplasm]. Genes: PP_1914
- R Hydroxyacyl CoANADP oxidoreductase (RHACOAR141d7): 3 oxo 7Z tetradecenyl CoA + NADPH <=> NADP(+) + (R)-3-hydroxy-cis-myristol-7-eoyl-CoA [cytoplasm]. Genes: PP_1914
- R Hydroxyacyl CoANADP oxidoreductase (RHACOAR142): 3 oxo 5Z 8Z tetradec dienyl CoA + NADPH <=> 3 hydroxy 5Z 8Z tetradecedienyl CoA + NADP(+) [cytoplasm]. Genes: PP_1914
- 3R 3 Hydroxyacyl CoANADP oxidoreductase (RHACOAR70): 3 oxoheptanoyl CoA + NADPH <=> 3 Hydroxyheptanoyl CoA + NADP(+) [cytoplasm]. Genes: PP_1914
- 3R 3 Hydroxyacyl CoANADP oxidoreductase (RHACOAR90): 3 Oxononanoyl CoA + NADPH <=> 3 Hydroxynonanoyl CoA + NADP(+) [cytoplasm]. Genes: PP_1914
- R Hydroxyacyl CoANADP oxidoreductase (RHACOARP100): 3 Oxophenyldecanoyl CoA + NADPH <=> 3 Hydroxyphenyldecanoyl CoA + NADP(+) [cytoplasm]. Genes: PP_1914
- R Hydroxyacyl CoANADP oxidoreductase (RHACOARP40): 3 Oxophenylbutanoyl CoA + NADPH <=> 3 Hydroxyphenylbutanoyl CoA + NADP(+) [cytoplasm]. Genes: PP_1914
- R Hydroxyacyl CoANADP oxidoreductase (RHACOARP50): 3 Oxophenylpentanoyl CoA + NADPH <=> 3 Hydroxyphenylpentanoyl CoA + NADP(+) [cytoplasm]. Genes: PP_1914
- R Hydroxyacyl CoANADP oxidoreductase (RHACOARP60): 3 Oxophenylhexanoyl CoA + NADPH <=> 3 Hydroxyphenylhexanoyl CoA + NADP(+) [cytoplasm]. Genes: PP_1914
- R Hydroxyacyl CoANADP oxidoreductase (RHACOARP70): 3 Oxophenylheptanoyl CoA + NADPH <=> 3 Hydroxyphenylheptanoyl CoA + NADP(+) [cytoplasm]. Genes: PP_1914
- R Hydroxyacyl CoANADP oxidoreductase (RHACOARP80): 3 Oxophenyloctanoyl CoA + NADPH <=> 3 Hydroxyphenyloctanoyl CoA + NADP(+) [cytoplasm]. Genes: PP_1914
- R Hydroxyacyl CoANADP oxidoreductase (RHACOARP90): 3 Oxophenylnonanoyl CoA + NADPH <=> 3 Hydroxyphenylnonanoyl CoA + NADP(+) [cytoplasm]. Genes: PP_1914
- R Hydroxyacyl CoANADP oxidoreductase (RHACOART60): 3 Oxo 6 acetylthiohexanoyl CoA + NADPH <=> 3 Hydroxy 6 acetylthiohexanoyl CoA + NADP(+) [cytoplasm]. Genes: PP_1914
- Alpha D rhamnosyltransferase WbpZ Pseudomonas specific (RHMNT1): GDP D rhamnose + Undecaprenyl diphospho N-acetyl-glucosamine => Rhamnosyl alpha 1 3 N acetyl glucosamine undecaprenyl diphosphate + GMP [cytoplasm]. Genes: PP_1802
- Alpha D rhamnosyltransferase WbpY Pseudomonas specific (RHMNT2): 2 GDP D rhamnose + Rhamnosyl alpha 1 3 N acetyl glucosamine undecaprenyl diphosphate => 3n Rhamnosyl alfa 1 3 N acetyl glucosamine undecaprenyl diphosphate + 2 GMP [cytoplasm]. Genes: PP_1801
- GDP 4 dehydro 6 deoxy D mannose reductase (RMD): GDP-4-dehydro-alpha-D-rhamnose + NADPH => GDP D rhamnose + NADP(+) [cytoplasm]. Genes: PP_1800
- S-2-hydroxyglutarate oxidase (SHGO): (S)-2-hydroxyglutarate + O2 => 2-oxoglutarate + H2O2 [cytoplasm]. Genes: PP_2910
- Triacylglycerol lipase extracellular hexadecanoate (TAGLIPA160ex): Triacylglycerol hexadecanoate + H2O => hexadecanoate + 1,2-dihexadecanoyl-sn-glycerol [extracellular region]. Genes: PP_4854
- Triacylglycerol lipase extracellular octadecanoate (TAGLIPA180ex): Triacylglycerol octadecanoate + H2O => octadecanoate + 1,2-dioctadecanoylglycerol [extracellular region]. Genes: PP_4854
- Triacylglycerol lipase extracellular nC181d9 (TAGLIPA181d9ex): Triacylglycerol nC181d9 + H2O => 1 2 Diacyl sn glycerol nC181d9 + (9Z)-octadecenoate [extracellular region]. Genes: PP_4854
- Triacylglycerol lipase extracellular nC181d9d12 (TAGLIPA182d9d12): Triacylglycerol nC182d9d12 + H2O => 1 2 Diacyl sn glycerol nC182d9d12 + (9Z,12Z)-octadecadienoate [extracellular region]. Genes: PP_4854
- Tetraacyldisaccharide 4 kinase (TDSK2): Lipid A Disaccharide dode and decanoyl + ATP => Lipid IV A pseudomonas 2 3 2 3 Bis beta hydroxydeca dodecayl D glucosaminyl 1 6 beta D glucosamine 1 4 bisphosphate + ADP [cytoplasm]. Genes: PP_1900
- TRNA guanosine34 transglycosylase trnahis (TGTASE1): 7-aminomethyl-7-carbaguanine + a tRNAHis => L Histidyl tRNA His preQ1 modified + guanine [cytoplasm]. Genes: PP_0833
- TRNA guanosine34 transglycosylase trnatyr (TGTASE2): 7-aminomethyl-7-carbaguanine + a tRNATyr => TRNA Tyr preQ1 modified + guanine [cytoplasm]. Genes: PP_0833
- TRNA guanosine34 transglycosylase trnaasp (TGTASE3): 7-aminomethyl-7-carbaguanine + tRNAasp => TRNA Asp preQ1 modified + guanine [cytoplasm]. Genes: PP_0833
- 2 4 6 dinitrotoluene meisenheimer dihydrideTNT derived hydroxylamines condensation (TNTHAC1): 4 Hydroxylamino 2 6 dinitrotoluene + 2 4 6 trinitrotoluene Meisenheimer dihydride complex => nitrite + N N bis 3 5 dinitrotolyl amine + H2O [cytoplasm]. Genes: PP_s0001
- 2 4 6 dinitrotoluene meisenheimer dihydrideTNT derived hydroxylamines condensation (TNTHAC2): 2 Hydroxylamino 4 6 dinitrotoluene + 2 4 6 trinitrotoluene Meisenheimer dihydride complex => nitrite + N 2 methyl 3 5 dinitrophenyl 4 methyl 3 5 dinitroaniline + H2O [cytoplasm]. Genes: PP_s0001
- TNT nitroreductase 4 Hydroxylamino 2 6 dinitrotoluene (TNTR1): 2,4,6-trinitrotoluene + 2 NADPH => 4 Hydroxylamino 2 6 dinitrotoluene + 2 NADP(+) + H2O [cytoplasm]. Genes: PP_3173 or PP_2490 or PP_2489 or PP_2486 or PP_1478 or PP_1254 or PP_0920
- TNT nitroreductase 4 Hydroxylamino 2 6 dinitrotoluene (TNTR1x): 2,4,6-trinitrotoluene + 2 NADH => 4 Hydroxylamino 2 6 dinitrotoluene + 2 NAD(+) + H2O [cytoplasm]. Genes: PP_2486 or PP_2432
- TNT nitroreductase 2 Hydroxylamino 4 6 dinitrotoluene (TNTR2): 2,4,6-trinitrotoluene + 2 NADPH => 2 Hydroxylamino 4 6 dinitrotoluene + 2 NADP(+) + H2O [cytoplasm]. Genes: PP_3173 or PP_2489 or PP_2486 or PP_1478 or PP_1254 or PP_0920
- TNT nitroreductase 2 Hydroxylamino 4 6 dinitrotoluene (TNTR2x): 2,4,6-trinitrotoluene + 2 NADH => 2 Hydroxylamino 4 6 dinitrotoluene + 2 NAD(+) + H2O [cytoplasm]. Genes: PP_2486
- TNT nitroreductase Meisenheimer monohydride complex forming (TNTR3): 2 2,4,6-trinitrotoluene + NADPH => 2 2 4 6 Trinitrotoluene Meisenheimer monohydride complex + NADP(+) [cytoplasm]. Genes: PP_0920
- TNT nitroreductase Meisenheimer dihydride complex forming (TNTR4): 2 2 4 6 Trinitrotoluene Meisenheimer monohydride complex + NADPH => 2 2 4 6 trinitrotoluene Meisenheimer dihydride complex + NADP(+) [cytoplasm]. Genes: PP_0920
- UDP 3 O 3 hydroxymyristoyl glucosamine acyltransferase (U23GAAT2_1): UDP 3 O 3 hydroxydecanoyl D glucosamine + (R)-3-Hydroxydodecanoyl-[acyl-carrier protein] => UDP 2 3 3 hydroxydode decanoyl glucosamine + acyl carrier protein [cytoplasm]. Genes: PP_1601
- UDP D GlcNAc 4 6 dehydratase (UACGAMDH2): UDP-N-acetyl-alpha-D-glucosamine => UDP 2 acetamido 2 6 dideoxy D xylo 4 hexulose + H2O [cytoplasm]. Genes: PP_1805
- UDP N acetylglucosamine acyltransferase hydroxydecanoyl (UAGAAT2_1): UDP 3 O 3 hydroxydecanoyl N acetylglucosamine + acyl carrier protein <=> UDP-N-acetyl-alpha-D-glucosamine + (R)-3-Hydroxydecanoyl-[acyl-carrier protein] [cytoplasm]. Genes: PP_1915 and PP_1603
- UDP 3 O acetylglucosamine deacetylase hydroxydecanoil (UHGADA2_1): UDP 3 O 3 hydroxydecanoyl N acetylglucosamine + H2O => UDP 3 O 3 hydroxydecanoyl D glucosamine + acetate [cytoplasm]. Genes: PP_1343
- UDP 2 acetamido 2 6 dideoxy D xylo 4 hexulose (UKQUIVORx): UDP 2 acetamido 2 6 dideoxy D xylo 4 hexulose + NADH => UDP 2 acetamido 2 deoxy D quinovose + NAD(+) [cytoplasm]. Genes: PP_1803
- UDP 2 acetamido 2 6 dideoxy D xylo 4 hexulose (UKQUIVORy): UDP 2 acetamido 2 6 dideoxy D xylo 4 hexulose + NADPH => UDP 2 acetamido 2 deoxy D quinovose + NADP(+) [cytoplasm]. Genes: PP_1803
- UDP 2 acetamido 2 deoxy D quinovoseundecaprenylphosphate transferase (UQUIVOT): UDP 2 acetamido 2 deoxy D quinovose + Undecaprenyl phosphate => Undecaprenyl diphospho 2 acetamido 2 deoxy D quinovose + UMP [cytoplasm]. Genes: PP_1804
- UDP sugar hydrolase pseudomonas specific (USHD1): UDP 2 3 3 hydroxydode decanoyl glucosamine + H2O => 2 3 3 hydroxydode decanoyl beta D glucosaminyl 1 phosphate + UMP [cytoplasm]. Genes: PP_2902
- Diacylglycerol kinase (n-C14:0) (DAGK140): ATP + 1,2 ditetradecanoylglycerol => ADP + H(+) + dimyristoyl phosphatidic acid [cytoplasm]. Genes: PP_2973 or PP_1636
- GTP amine hydrolysis (spontaneous) (GTPHs): GTP + H(+) + H2O => XTP + NH4(+) [cytoplasm]. Genes: PP_s0001
- Malonyl-CoA methyltransferase (MALCOAMT): malonyl-CoA + S-adenosyl-L-methionine => S-adenosyl-L-homocysteine + malonyl-CoA methyl ester [cytoplasm]. Genes: PP_0365
- Adentylate kinase (ITP) (ADK4): ITP + AMP <=> IDP + ADP [cytoplasm]. Genes: PP_1506
- N-Acetyl-D-glucosamine(anhydrous)N-Acetylmuramyl beta -1,4-N-acetylglucosaminidase (AGMH): N-Acetyl-D-glucosamine(anhydrous)N-Acetylmuramic acid + H2O => N-acetyl-D-glucosamine + 1,6-anhydrous-N-Acetylmuramate [cytoplasm]. Genes: PP_2145
- Aerobactin Fe-loading reaction (spontaneous) (ARBTNexs): aerobactin + Fe(3+) => Aerobactin [extracellular region]. Genes: PP_s0001
- D Lysine2 oxoglutarate aminotransferase (DLYSOXGAT): D-Lysine + 2-oxoglutarate <=> D-glutamate + 6-amino-2-oxohexanoate [cytoplasm]. Genes: PP_3590
- D Lysinepyruvate aminotransferase (DLYSPYRAT): D-Lysine + pyruvate <=> D-alanine + 6-amino-2-oxohexanoate [cytoplasm]. Genes: PP_3590
- Tetrapeptide L,D-carboxypeptidase (periplasm) (4PCPpp): H(+) + L-alanine-D-glutamate-meso-2,6-diaminoheptanedioate-D-alanine + H2O => D-alanine + L-alanyl-gamma-D-glutamyl-meso-2,6-diaminoheptanedioate [periplasmic space]
- Tetrapeptide L,D-carboxypeptidase (4PCP): H(+) + L-alanine-D-glutamate-meso-2,6-diaminoheptanedioate-D-alanine + H2O => D-alanine + L-alanyl-gamma-D-glutamyl-meso-2,6-diaminoheptanedioate [cytoplasm]. Genes: PP_4799
- N-Acetyl-D-glucosamine(anhydrous)N-Acetylmuramyl-tripeptide amidase (periplasm) (AGM3PApp): H(+) + N-Acetyl-D-glucosamine(anhydrous)N-Acetylmuramyl-tripeptide + H2O => L-alanyl-gamma-D-glutamyl-meso-2,6-diaminoheptanedioate + N-Acetyl-D-glucosamine(anhydrous)N-Acetylmuramic acid [periplasmic space]. Genes: PP_4897
- N-Acetyl-D-glucosamine(anhydrous)N-Acetylmuramyl-tripeptide amidase (AGM3PA): H(+) + N-Acetyl-D-glucosamine(anhydrous)N-Acetylmuramyl-tripeptide + H2O => L-alanyl-gamma-D-glutamyl-meso-2,6-diaminoheptanedioate + N-Acetyl-D-glucosamine(anhydrous)N-Acetylmuramic acid [cytoplasm]. Genes: PP_0789
- Isovaleryl CoA synthetase (IVCS): 3-Methylbutanoic acid + CoA + ATP => 3-methylbutanoyl-CoA + diphosphate + AMP [cytoplasm]. Genes: PP_4063
- 2-Octaprenylphenol hydroxylase (OPHHX): 2 2-Octaprenylphenol + O2 => 2 2-Octaprenyl-6-hydroxyphenol [cytoplasm]. Genes: PP_5013
- L-allo-Threonine Aldolase (THRA2): L-allo-threonine <=> glycine + acetaldehyde [cytoplasm]. Genes: PP_0321
- R hydroxy acyl CoA thioesterase C40 (HBRCH): (3R)-3-hydroxybutanoyl-CoA + H2O => CoA + (R)-3-hydroxybutanoate + H(+) [cytoplasm]. Genes: PP_4762
- 3 hydroxyacyl Coa dehydratase 3R 3 hydroxydodecanoyl CoA (RECOAH5): (2E)-dodecenoyl-CoA + H2O <=> (3R)-3-hydroxydodecanoyl-CoA [cytoplasm]. Genes: PP_4817
- Methionine oxidation (spontaneous) (METOX1s): H2O2 + L-methionine => L-methionine (S)-S-oxide + H2O [cytoplasm]. Genes: PP_s0001
- Methionine oxidation 2 (spontaneous) (METOX2s): H2O2 + L-methionine => L-methionine (R)-S-oxide + H2O [cytoplasm]. Genes: PP_s0001
- 2-octaprenyl-6-methoxyphenol hydroxylase (OMPHHX): 2 2-Octaprenyl-6-methoxyphenol + O2 => 2 2-Octaprenyl-6-methoxy-1,4-benzoquinol [cytoplasm]. Genes: PP_5199
- (R05217_nad): NADH + Precorrin 3 A + O2 => Precorrin 3B + NAD(+) + H2O [cytoplasm]. Genes: PP_4829
- Glycine betaine demethylase (GBDM): glycine betaine + O2 + H2O => formaldehyde + N,N-dimethylglycine + H2O2 [cytoplasm]. Genes: PP_0311 and PP_0310
- R Hydroxyacyl CoANADP oxidoreductase (RHACOAR120): 3-oxododecanoyl-CoA + NADPH <=> (3R)-3-hydroxydodecanoyl-CoA + NADP(+) [cytoplasm]. Genes: PP_1914
- Enoyl CoA hydratasealdolase (CACOAHA): caffeoyl-CoA + H2O => acetyl-CoA + 4 H(+) + 3,4-dihydroxybenzaldehyde [cytoplasm]. Genes: PP_3358
- FMNH2-dependent monooxygenase (ethanesulfonate) (FDMO3): FMNH2 + H(+) + ethane-1-sulfonate + O2 => FMN + sulfite + acetaldehyde + H2O [cytoplasm]. Genes: PP_0238
- FMNH2-dependent monooxygenase (sulfoacetate) (FDMO6): FMNH2 + sulfoacetate + H(+) + O2 => FMN + glyoxylate + sulfite + H2O [cytoplasm]. Genes: PP_0238
- L-aspartate oxidase (ASPO3): L-aspartate + ubiquinone-8 => ubiquinol-8 + Iminoaspartate + H(+) [cytoplasm]. Genes: PP_1426
- 5-Hydroxy-2-oxo-4-ureido-2,5-dihydro-1H-imidazole-5-carboxylate decarboxylase, spontaneous (5HPUDICDC_c): (S)-2-oxo-4-hydroxy-4-carboxy-5-ureidoimidazoline => CO2 + allantoin [cytoplasm]. Genes: PP_4287
- Acyl-(acyl carrier protein):phosphate acyltransferase (C12:0) (ACPPAT120): Dodecanoyl-[acyl-carrier protein] + phosphate => acyl carrier protein + Dodecanoly-phosphate (n-C12:0) [cytoplasm]. Genes: PP_1915 and PP_1912
- Acyl-(acyl carrier protein):phosphate acyltransferase (C14:0) (ACPPAT140): myristoyl-[acyl-carrier protein] + phosphate => acyl carrier protein + Tetradecanoyl-phosphate (n-C14:0) [cytoplasm]. Genes: PP_1915 and PP_1912
- Acyl-(acyl carrier protein):phosphate acyltransferase (C14:1) (ACPPAT141): Cis-tetradec-7-enoyl-[acyl-carrier protein] (n-C14:1) + phosphate => acyl carrier protein + Tetradecanoyl-phosphate (n-C14:1) [cytoplasm]. Genes: PP_1915 and PP_1912
- Acyl-(acyl carrier protein):phosphate acyltransferase (C16:0) (ACPPAT160): palmitoyl-[acyl-carrier protein] + phosphate => acyl carrier protein + Hexadecanoyl-phosphate (n-C16:0) [cytoplasm]. Genes: PP_1915 and PP_1912
- Acyl-(acyl carrier protein):phosphate acyltransferase (C16:1) (ACPPAT161): Cis-hexadec-9-enoyl-[acyl-carrier protein] (n-C16:1) + phosphate => acyl carrier protein + Hexadecanoyl-phosphate (n-C16:1) [cytoplasm]. Genes: PP_1915 and PP_1912
- Acyl-(acyl carrier protein):phosphate acyltransferase (C18:0) (ACPPAT180): Octadecanoyl-ACP (n-C18:0ACP) + phosphate => acyl carrier protein + Octadecanoyl-phosphate (n-C18:0) [cytoplasm]. Genes: PP_1915 and PP_1912
- Acyl-(acyl carrier protein):phosphate acyltransferase (C18:1) (ACPPAT181): Cis-octadec-11-enoyl-[acyl-carrier protein] (n-C18:1) + phosphate => acyl carrier protein + Octadecanoyl-phosphate (n-C18:1) [cytoplasm]. Genes: PP_1915 and PP_1912
- Aminoacetaldehyde oxidation (ALDD31): NAD(+) + aminoacetaldehyde + H2O => NADH + 2 H(+) + glycine [cytoplasm]
- Apolipoprotein N-acyltransferase (phosphatidylglycerol, periplasm) (ALPATG160pp): dipalmitoyl phosphatidylglycerol + apolipoprotein => 2-hexadecanoyl-sn-glycero-3-phospho-(1'-sn-glycerol) + Lipoprotein [periplasmic space]. Genes: PP_4790 and PP_5226
- PPD2CSPp spontaneous cyclization reaction (AOXHEXCYCL): Delta(1)-piperideine-2-carboxylate + H2O <=> 6-amino-2-oxohexanoate [cytoplasm]. Genes: PP_s0001
- Acyl-phosphate:glycerol-3-phosphate acyltransferase (C12:0) (APG3PAT120): sn-glycerol 3-phosphate + Dodecanoly-phosphate (n-C12:0) => 1-dodecanoyl-sn-glycerol 3-phosphate + phosphate [cytoplasm]. Genes: PP_0391
- Acyl-phosphate:glycerol-3-phosphate acyltransferase (C14:0) (APG3PAT140): sn-glycerol 3-phosphate + Tetradecanoyl-phosphate (n-C14:0) => 1-tetradecanoyl-sn-glycerol 3-phosphate + phosphate [cytoplasm]. Genes: PP_0391
- Acyl-phosphate:glycerol-3-phosphate acyltransferase (C14:1) (APG3PAT141): sn-glycerol 3-phosphate + Tetradecanoyl-phosphate (n-C14:1) => 1-(7Z-tetradecenoyl)-sn-glycero-3-phosphate(2-) + phosphate [cytoplasm]. Genes: PP_0391
- Acyl-phosphate:glycerol-3-phosphate acyltransferase (C16:0) (APG3PAT160): sn-glycerol 3-phosphate + Hexadecanoyl-phosphate (n-C16:0) => 1-hexadecanoyl-sn-glycero-3-phosphate + phosphate [cytoplasm]. Genes: PP_0391
- Acyl-phosphate:glycerol-3-phosphate acyltransferase (C16:1) (APG3PAT161): sn-glycerol 3-phosphate + Hexadecanoyl-phosphate (n-C16:1) => 1-hexadec-9-enoyl-sn-glycerol 3-phosphate + phosphate [cytoplasm]. Genes: PP_0391
- Acyl-phosphate:glycerol-3-phosphate acyltransferase (C18:0) (APG3PAT180): sn-glycerol 3-phosphate + Octadecanoyl-phosphate (n-C18:0) => 1-octadecanoyl-sn-glycero-3-phosphate + phosphate [cytoplasm]. Genes: PP_0391
- Acyl-phosphate:glycerol-3-phosphate acyltransferase (C18:1) (APG3PAT181): sn-glycerol 3-phosphate + Octadecanoyl-phosphate (n-C18:1) => 1-(11E-octadecenoyl)-sn-glycero-3-phosphate + phosphate [cytoplasm]. Genes: PP_0391
- Cobalamin biosynthesis (BLUB): FMNH2 + O2 + H2O => urea + 1,2-Dioxopropanoic acid + 5,6-dimethylbenzimidazole + D-erythrose 4-phosphate [cytoplasm]. Genes: PP_1674
- Bis-molybdopterin guanine dinucleotide synthase (single GDP) (BMOGDS1): Bis-molybdenum cofactor + GTP => diphosphate + Bis-molybdopterin mono-guanine dinucleotide [cytoplasm]. Genes: PP_3457
- Bis-molybdopterin guanine dinucleotide synthase (BMOGDS2): GTP + Bis-molybdopterin mono-guanine dinucleotide => diphosphate + Bis-molybdopterin guanine dinucleotide [cytoplasm]. Genes: PP_3457
- Biotin synthase (BTS5): (4R,5S)-dethiobiotin + [2Fe-2S](2+) + S-adenosyl-L-methionine => 5'-deoxyadenosine + biotin + [2Fe-1S] desulfurated iron-sulfur cluster + L-methionine [cytoplasm]. Genes: PP0362
- Tungsten bispterin guanine dinucleotide synthase (single GDP) (BWCOGDS1): GTP + Tungsten bispterin cofactor => diphosphate + Tungsten bispterin cofactor mono-guanine dinucleotide [cytoplasm]. Genes: PP_3457
- Tungsten bispterin guanine dinucleotide synthase (BWCOGDS2): GTP + Tungsten bispterin cofactor mono-guanine dinucleotide => diphosphate + Tungsten bispterin cofactor guanine dinucleotide [cytoplasm]. Genes: PP_3457
- N-carbamoylputrescine amidohydrolase (CBPAH): N-carbamoylputrescine + H(+) + 2 H2O => hydrogencarbonate + putrescine + NH4(+) [cytoplasm]. Genes: PP_5340
- Endo 1 4 D glucanase cellolose (CELASEpp): Cellulose (n=4 repeating units) + H2O => 2 D-cellobiose [periplasmic space]. Genes: PP_2637
- Cardiolipin hydrolase (periplasm, n-C12:0) (CLPNH120pp): H(+) + Cardiolipin (tetradodecanoyl, n-C12:0) + H2O => dilauroyl phosphatidylglycerol + 1,2-didodecanoyl-sn-glycerol 3-phosphate [periplasmic space]
- Cardiolipin hydrolase (periplasm, n-C14:0) (CLPNH140pp): Cardiolipin (tetratetradecanoyl, n-C14:0) + H2O => Phosphatidylglycerol (ditetradecanoyl, n-C14:0) + H(+) + dimyristoyl phosphatidic acid [periplasmic space]
- Cardiolipin hydrolase (periplasm, n-C14:1) (CLPNH141pp): Cardiolipin (tetratetradec-7-enoyl, n-C14:1) + H2O => Phosphatidylglycerol (ditetradec-7-enoyl, n-C14:1) + 1,2-ditetradec-7-enoyl-sn-glycerol 3-phosphate [periplasmic space]
- Cardiolipin hydrolase (periplasm, n-C16:1) (CLPNH161pp): Cardiolipin (tetrahexadec-9-enoyl, n-C16:1) + H2O => Phosphatidylglycerol (dihexadec-9-enoyl, n-C16:1) + 1,2-dihexadec-9-enoyl-sn-glycerol 3-phosphate [periplasmic space]
- Cardiolipin hydrolase (periplasm, n-C18:0) (CLPNH180pp): 2 H(+) + Cardiolipin (tetraoctadecanoyl, n-C18:0) + H2O => 3-(Phosphonooxy)-1,2-propanediyl dioctadecanoate + distearoyl phosphatidylglycerol [periplasmic space]
- Cardiolipin hydrolase (periplasm, n-C18:1) (CLPNH181pp): Cardiolipin (tetraoctadec-11-enoyl, n-C18:1) + H2O => Phosphatidylglycerol (dioctadec-11-enoyl, n-C18:1) + 1,2-dioctadec-11-enoyl-sn-glycerol 3-phosphate [periplasmic space]
- Cardiolipin synthase (periplasmic, n-C12:0) (CLPNS120pp): 2 dilauroyl phosphatidylglycerol <=> 2 H(+) + Cardiolipin (tetradodecanoyl, n-C12:0) + glycerol [periplasmic space]. Genes: PP_5364 or PP_3264
- Cardiolipin synthase (periplasmic, n-C14:0) (CLPNS140pp): 2 Phosphatidylglycerol (ditetradecanoyl, n-C14:0) <=> Cardiolipin (tetratetradecanoyl, n-C14:0) + glycerol [periplasmic space]. Genes: PP_5364 or PP_3264
- Cardiolipin synthase (periplasmic, n-C14:1) (CLPNS141pp): 2 Phosphatidylglycerol (ditetradec-7-enoyl, n-C14:1) <=> Cardiolipin (tetratetradec-7-enoyl, n-C14:1) + glycerol [periplasmic space]. Genes: PP_5364 or PP_3264
- Cardiolipin synthase (periplasmic, n-C16:1) (CLPNS161pp): Cardiolipin (tetrahexadec-9-enoyl, n-C16:1) + glycerol <=> 2 Phosphatidylglycerol (dihexadec-9-enoyl, n-C16:1) [periplasmic space]. Genes: PP_5364 or PP_3264
- Cardiolipin synthase (periplasmic, n-C18:0) (CLPNS180pp): 2 distearoyl phosphatidylglycerol <=> 2 H(+) + Cardiolipin (tetraoctadecanoyl, n-C18:0) + glycerol [periplasmic space]. Genes: PP_5364 or PP_3264
- Cardiolipin synthase (periplasmic, n-C18:1) (CLPNS181pp): 2 Phosphatidylglycerol (dioctadec-11-enoyl, n-C18:1) <=> Cardiolipin (tetraoctadec-11-enoyl, n-C18:1) + glycerol [periplasmic space]. Genes: PP_5364 or PP_3264
- Carboxymycobactin Fe loading reaction spontaneous (CMCBTFexs): Fe(3+) + Carboxymycobactin T (R=8 carbon, final carbon is carboxyl group) => Iron(III) chelated carboxymycobactin T (R=8 carbon, final carbon is carboxyl group) [extracellular region]. Genes: PP_s0001
- Coniferyl alcohol dehydrogenase (COALCDH): NAD(+) + (E)-coniferol => NADH + H(+) + (E)-coniferaldehyde [cytoplasm]. Genes: PP_2426
- Cob(II)yrinic acid a,c-diamide reductase (CYRDAR): NADH + 2 Cob(II)yrinate a,c diamide => NAD(+) + 2 Cob(I)yrinate a,c diamide [cytoplasm]. Genes: PP_1674
- Diacylglycerol kinase (n-C18:0) (DAGK180): ATP + H(+) + 1,2-dioctadecanoylglycerol => ADP + 3-(Phosphonooxy)-1,2-propanediyl dioctadecanoate [cytoplasm]. Genes: PP_2973 or PP_1636
- Cadaverine aminotranferase (DAPAT): 2-oxoglutarate + cadaverine => 1-piperideine + L-glutamate + H2O [cytoplasm]
- Dihydromonapterin reductase (DHMPTR): NADPH + Dihydromonapterin => Tetrahydromonapterin + NADP(+) [cytoplasm]. Genes: PP_4632
- DsbC:glutathione thiotransferase (DSBCGT): 2 glutathione + Protein disulfide isomerase II (oxidized) => Protein disulfide isomerase II (reduced) + glutathione disulfide [periplasmic space]. Genes: PP_1469
- DsbG:glutathione thiotransferase (DSBGGT): 2 glutathione + Periplasmic disulfide isomerase/thiol-disulphide oxidase (oxidized) => Periplasmic disulfide isomerase/thiol-disulphide oxidase (reduced) + glutathione disulfide [periplasmic space]. Genes: PP_4237
- Fatty-acid-CoA thioesterase (tetradecenoate) (FACOAE141): a tetradecenoyl-CoA (n-C14:1CoA) + H2O => (9E)-tetradecenoic acid + CoA + H(+) [cytoplasm]. Genes: PP_4762
- Fatty-acid--CoA ligase (FACOAL1812): CoA + ATP + 3 H(+) + vaccenic acid => diphosphate + AMP + Vaccenyl coenzyme A [cytoplasm]. Genes: PP_4550 or PP_4549
- Fe-enterobactin reduction (Fe(III)-unloading) (FEENTERR1): FADH2 + 2 Fe-enterobactin => FAD + 2 Fe(2+) + 2 enterobactin [cytoplasm]
- Fe-enterobactin reduction (Fe(III)-unloading) (FEENTERR2): FMNH2 + 2 Fe-enterobactin => FMN + 2 Fe(2+) + 2 enterobactin [cytoplasm]
- Enterobactin Fe(III) binding (spontaneous) (FEENTERexs): Fe(3+) + enterobactin => Fe-enterobactin [extracellular region]. Genes: PP_s0001
- Flavodoxin reductase (NADPH) (FLDR2): 2 NAD(+) + NADPH => 2 NADH + NADP(+) [cytoplasm]. Genes: PP_4628 and PP_1638
